Phenylacetate degradation in Heyndrickxia shackletonii

Class: Aromatic compound metabolism. Proteins placed by automatic annotation (unreviewed entries).

Member: phenylacetate--CoA ligase (EC 6.2.1.30). Genes: AN964_17795 (A0A0Q3WY33)
  2-phenylacetate + ATP + CoA = phenylacetyl-CoA + AMP + diphosphate [RHEA:20956]
